One subsystem of AGORA2 Helicobacter winghamensis ATCC BAA 430, a genome-scale metabolic model of Helicobacter winghamensis ATCC BAA 430, version 2.01: 10 reactions and 7 genes.
Reactions are grouped by the subsystem they have in other AGORA2 strains.

1. 1-deoxy-D-xylulose 5-phosphate synthase, EC 4.1.3.37
   Glyceraldehyde 3-phosphate + proton + Pyruvate → Carbon dioxide + 1-deoxy-D-xylulose 5-phosphate  (cytoplasm)
   Genes: 556267.4.228.peg
   MetaNetX MNXR55306

2. 1-deoxy-D-xylulose reductoisomerase, reversible, EC 1.1.1.267
   1-deoxy-D-xylulose 5-phosphate + proton + Nicotinamide adenine dinucleotide phosphate - reduced ⇌ 2-C-methyl-D-erythritol 4-phosphate + Nicotinamide adenine dinucleotide phosphate  (cytoplasm)
   Genes: 556267.4.peg.1452
   MetaNetX MNXR1818

3. 2-C-methyl-D-erythritol 4-phosphate cytidylyltransferase, EC 2.7.7.60
   2-C-methyl-D-erythritol 4-phosphate + CTP + proton → 4-(cytidine 5-diphospho)-2-C-methyl-D-erythritol + Diphosphate  (cytoplasm)
   Genes: 556267.4.peg.1018 or 556267.4.peg.1412
   MetaNetX MNXR69431

4. 4-(cytidine 5-diphospho)-2-C-methyl-D-erythritol kinase, EC 2.7.1.148
   4-(cytidine 5-diphospho)-2-C-methyl-D-erythritol + ATP → 2-phospho-4-(cytidine 5-diphospho)-2-C-methyl-D-erythritol + ADP + proton  (cytoplasm)
   Genes: 556267.4.peg.1467
   MetaNetX MNXR1102

5. 2-C-methyl-D-erythritol 2,4-cyclodiphosphate synthase, EC 4.6.1.12
   2-phospho-4-(cytidine 5-diphospho)-2-C-methyl-D-erythritol → 2-C-methyl-D-erythritol 2,4-cyclodiphosphate + CMP  (cytoplasm)
   Genes: 556267.4.peg.1018
   MetaNetX MNXR3474

6. 2C-methyl-D-erythritol 2,4 cyclodiphosphate dehydratase, EC 1.17.7.1
   2-C-methyl-D-erythritol 2,4-cyclodiphosphate + Nicotinamide adenine dinucleotide - reduced → 1-hydroxy-2-methyl-2-(E)-butenyl 4-diphosphate + Water + Nicotinamide adenine dinucleotide  (cytoplasm)
   Genes: 556267.4.peg.1642
   MetaNetX MNXR55700

7. 1-hydroxy-2-methyl-2-(E)-butenyl 4-diphosphate reductase (dmpp), EC 1.17.1.2
   1-hydroxy-2-methyl-2-(E)-butenyl 4-diphosphate + proton + Nicotinamide adenine dinucleotide - reduced → Dimethylallyl diphosphate + Water + Nicotinamide adenine dinucleotide  (cytoplasm)
   Genes: 556267.4.peg.1253
   MetaNetX MNXR68731

8. 4-hydroxy-3-methylbut-2-enyl diphosphate reductase (NADP), reversible, EC 1.17.1.2
   1-hydroxy-2-methyl-2-(E)-butenyl 4-diphosphate + proton + Nicotinamide adenine dinucleotide phosphate - reduced ⇌ Dimethylallyl diphosphate + Water + Nicotinamide adenine dinucleotide phosphate  (cytoplasm)
   Genes: 556267.4.peg.1253
   MetaNetX MNXR71767

9. 1-hydroxy-2-methyl-2-(E)-butenyl 4-diphosphate reductase (ipdp), EC 1.17.1.2
   1-hydroxy-2-methyl-2-(E)-butenyl 4-diphosphate + proton + Nicotinamide adenine dinucleotide - reduced → Water + Isopentenyl diphosphate + Nicotinamide adenine dinucleotide  (cytoplasm)
   Genes: 556267.4.peg.1253
   MetaNetX MNXR55660

10. isopentenyl-diphosphateNAD(P)+ oxidoreductase, EC 1.17.1.2
   1-hydroxy-2-methyl-2-(E)-butenyl 4-diphosphate + proton + Nicotinamide adenine dinucleotide phosphate - reduced → Water + Isopentenyl diphosphate + Nicotinamide adenine dinucleotide phosphate  (cytoplasm)
   Genes: 556267.4.peg.1253
   MetaNetX MNXR57060

Subsystem: Terpenoid backbone biosynthesis